DNA replication in Mycolicibacterium canariasense

Class: Genetic information processing. Proteins placed by automatic annotation (unreviewed entries).

Member: ribonucleoside-diphosphate reductase (EC 1.17.4.1). Genes: nrdF2 (RMCC_2013, A0A100WAQ8), nrdE (RMCC_2002, A0A100WBB0)
  a 2'-deoxyribonucleoside 5'-diphosphate + [thioredoxin]-disulfide + H2O = a ribonucleoside 5'-diphosphate + [thioredoxin]-dithiol [RHEA:23252]
